Organism: Halothermothrix orenii H 168. Proteins placed by automatic annotation (unreviewed entries).

Member: glucosamine-1-phosphate N-acetyltransferase (EC 2.3.1.157); UDP-N-acetylglucosamine diphosphorylase (EC 2.7.7.23). Genes: glmU (Hore_21240, B8D017)
  alpha-D-glucosamine 1-phosphate + acetyl-CoA = N-acetyl-alpha-D-glucosamine 1-phosphate + CoA + H(+) [RHEA:13725]
  N-acetyl-alpha-D-glucosamine 1-phosphate + UTP + H(+) = UDP-N-acetyl-alpha-D-glucosamine + diphosphate [RHEA:13509]
Member: UDP-3-O-(3-hydroxymyristoyl)glucosamine N-acyltransferase (EC 2.3.1.191). Genes: lpxD (Hore_17640, B8CYZ4)
  a UDP-3-O-[(3R)-3-hydroxyacyl]-alpha-D-glucosamine + a (3R)-hydroxyacyl-[ACP] = a UDP-2-N,3-O-bis[(3R)-3-hydroxyacyl]-alpha-D-glucosamine + holo-[ACP] + H(+) [RHEA:53836]

Pathway: LPS lipid A biosynthesis (bacterial outer membrane biogenesis) in Halothermothrix orenii H 168.
